Organism: Cenchrus purpureus
Source: MapMan bin assignment (PLAZA 5.0)

Genes assigned to this bin (3):
- GWHGAORA032441
- GWHGAORA043120
- GWHGAORA043931

MapMan bin: Lipid metabolism > phytosterol biosynthesis > phytosterol C4-demethylation complex > methylsterol monooxygenase component SMO2
Identifier: 5.5.2.2
Parent bin: Lipid metabolism > phytosterol biosynthesis > phytosterol C4-demethylation complex
